Organism: Saccharum spontaneum
Source: MapMan bin assignment (PLAZA 5.0)

Genes assigned to this bin (3):
- Sspon.01G0005020-2B
- Sspon.01G0005020-1A
- Sspon.01G0005020-3D

MapMan bin: Vesicle trafficking > Golgi-ER retrograde trafficking > vesicle tethering > COG tethering complex > component COG8
Identifier: 22.2.3.1.8
Parent bin: Vesicle trafficking > Golgi-ER retrograde trafficking > vesicle tethering > COG tethering complex
